Protein modification > lipidation > glycophosphatidylinositol (GPI) anchor addition > GPI pre-assembly > GPI N-acetylglucosamine transferase complex > component PIG-H
Eucalyptus grandis, MapMan bin assignment (PLAZA 5.0)

Identifier: 18.3.4.1.1.3
Parent bin: Protein modification > lipidation > glycophosphatidylinositol (GPI) anchor addition > GPI pre-assembly > GPI N-acetylglucosamine transferase complex

Genes assigned to this bin (1):
- LOC104419573 (uncharacterized LOC104419573)
